MapMan bin: Protein modification > targeting peptide maturation > endomembrane system > gamma secretase complex > catalytic component PS
Species: Citrus clementina
Database: MapMan bin assignment (PLAZA 5.0)
Identifier: 18.11.1.5.1
Parent bin: Protein modification > targeting peptide maturation > endomembrane system > gamma secretase complex

Genes assigned to this bin (1):
- LOC18045443 (presenilin-like protein At1g08700)
